Pathway: Valine, leucine and isoleucine degradation - Streptomyces luomodiensis
KEGG pathway sluo00280
Organism: Streptomyces luomodiensis (Prokaryotes > Bacteria > Actinomycetota > Streptomyces)
The steps and any description are KEGG's general ones. This genome's genes are matched to them by orthology.
Class: Metabolism > Amino acid metabolism

## Propanoyl-CoA metabolism, propanoyl-CoA => succinyl-CoA (module M00741, complete in this genome)
1) Propanoyl-CoA => (S)-Methylmalonyl-CoA. ATP + Propanoyl-CoA + HCO3- <=> ADP + Orthophosphate + (S)-Methylmalonyl-CoA (R01859, EC 6.4.1.3). Catalysed by acetyl-CoA/propionyl-CoA/long-chain acyl-CoA carboxylase, biotin carboxylase, biotin carboxyl carrier protein: PS467_16305, PS467_17880; propionyl-CoA/long-chain acyl-CoA carboxylase carboxyl transferase subunit: PS467_17855; acyl-CoA carboxylase epsilon subunit: PS467_17860.
2) (S)-Methylmalonyl-CoA <=> (R)-Methylmalonyl-CoA. (R)-Methylmalonyl-CoA <=> (S)-Methylmalonyl-CoA (R02765, EC 5.1.99.1). Catalysed by methylmalonyl-CoA/ethylmalonyl-CoA epimerase: mce (PS467_28185).
3) (R)-Methylmalonyl-CoA <=> Succinyl-CoA (R00833, EC 5.4.99.2). Catalysed by methylmalonyl-CoA mutase: scpA (PS467_04610), mutA (PS467_04615); methylmalonyl-CoA mutase, N-terminal domain: PS467_18255.

## Leucine degradation, leucine => acetoacetate + acetyl-CoA (module M00036, partly present)
1) L-Leucine <=> 4-Methyl-2-oxopentanoate. L-Leucine + 2-Oxoglutarate <=> 4-Methyl-2-oxopentanoate + L-Glutamate (R01090, EC 2.6.1.42). Catalysed by branched-chain amino acid aminotransferase: PS467_24860, PS467_29015, PS467_33585.
2) 4-Methyl-2-oxopentanoate + Enzyme N6-(lipoyl)lysine => [Dihydrolipoyllysine-residue (2-methylpropanoyl)transferase] S-(3-methylbutanoyl)dihydrolipoyllysine. 4-Methyl-2-oxopentanoate + Thiamin diphosphate <=> 3-Methyl-1-hydroxybutyl-ThPP + CO2 (R07601, EC 1.2.4.4). Catalysed by 2-oxoisovalerate dehydrogenase E1 component subunit alpha: pdhA (PS467_21535), pdhA (PS467_21600); 2-oxoisovalerate dehydrogenase E1 component subunit beta: PS467_21540, PS467_21605. Then: 3-Methyl-1-hydroxybutyl-ThPP + Enzyme N6-(lipoyl)lysine <=> [Dihydrolipoyllysine-residue (2-methylpropanoyl)transferase] S-(3-methylbutanoyl)dihydrolipoyllysine + Thiamin diphosphate (R07602, EC 1.2.4.4). Catalysed by 2-oxoisovalerate dehydrogenase E1 component subunit alpha: pdhA; 2-oxoisovalerate dehydrogenase E1 component subunit beta: PS467_21540, PS467_21605.
3) [Dihydrolipoyllysine-residue (2-methylpropanoyl)transferase] S-(3-methylbutanoyl)dihydrolipoyllysine => 3-Methylbutanoyl-CoA + Enzyme N6-(dihydrolipoyl)lysine. 3-Methylbutanoyl-CoA + Enzyme N6-(dihydrolipoyl)lysine <=> CoA + [Dihydrolipoyllysine-residue (2-methylpropanoyl)transferase] S-(3-methylbutanoyl)dihydrolipoyllysine (R04097, EC 2.3.1.168). Catalysed by 2-oxoisovalerate dehydrogenase E2 component (dihydrolipoyl transacylase): PS467_21545, PS467_21610.
4) Enzyme N6-(dihydrolipoyl)lysine => Enzyme N6-(lipoyl)lysine. Enzyme N6-(dihydrolipoyl)lysine + NAD+ <=> Enzyme N6-(lipoyl)lysine + NADH + H+ (R07618, EC 1.8.1.4). Catalysed by dihydrolipoyl dehydrogenase: lpdA (PS467_03520), lpdA (PS467_12585).
5) From the product of step 3: 3-Methylbutanoyl-CoA => 3-Methylcrotonyl-CoA. 3-Methylbutanoyl-CoA + FAD <=> 3-Methylcrotonyl-CoA + FADH2 (R04095, EC 1.3.8.7). Catalysed by acyl-CoA dehydrogenase: PS467_00705, PS467_10200.
6) 3-Methylcrotonyl-CoA => 3-Methylglutaconyl-CoA. ATP + 3-Methylcrotonyl-CoA + HCO3- <=> ADP + Orthophosphate + 3-Methylglutaconyl-CoA (R04138, EC 6.4.1.4). Catalysed by 3-methylcrotonyl-CoA carboxylase alpha subunit: PS467_15905; 3-methylcrotonyl-CoA carboxylase beta subunit: PS467_15900.
7) 3-Methylglutaconyl-CoA <=> (S)-3-Hydroxy-3-methylglutaryl-CoA. Reaction R02085. No gene is listed for this step.
8) (S)-3-Hydroxy-3-methylglutaryl-CoA => Acetoacetate. (S)-3-Hydroxy-3-methylglutaryl-CoA <=> Acetyl-CoA + Acetoacetate (R01360, EC 4.1.3.4). Catalysed by hydroxymethylglutaryl-CoA lyase: PS467_07360, PS467_15910, PS467_37755, PS467_41080.

## Further reactions
L-Leucine <=> 4-Methyl-2-oxopentanoate. L-Leucine + H2O + NAD+ <=> 4-Methyl-2-oxopentanoate + Ammonia + NADH + H+ (R01088, EC 1.4.1.9). Catalysed by leucine dehydrogenase: PS467_25070.
3-Methyl-2-oxobutanoic acid + Thiamin diphosphate => 2-Methyl-1-hydroxypropyl-ThPP. 3-Methyl-2-oxobutanoic acid + Thiamin diphosphate <=> 2-Methyl-1-hydroxypropyl-ThPP + CO2 (R07599, EC 1.2.4.4). Catalysed by 2-oxoisovalerate dehydrogenase E1 component subunit alpha: pdhA; 2-oxoisovalerate dehydrogenase E1 component subunit beta: PS467_21540, PS467_21605.
2-Methyl-1-hydroxypropyl-ThPP + Enzyme N6-(lipoyl)lysine <=> [Dihydrolipoyllysine-residue (2-methylpropanoyl)transferase] S-(2-methylpropanoyl)dihydrolipoyllysine + Thiamin diphosphate (R07600, EC 1.2.4.4). Catalysed by 2-oxoisovalerate dehydrogenase E1 component subunit alpha: pdhA; 2-oxoisovalerate dehydrogenase E1 component subunit beta: PS467_21540, PS467_21605.
(S)-3-Methyl-2-oxopentanoic acid + Thiamin diphosphate => 2-Methyl-1-hydroxybutyl-ThPP. (S)-3-Methyl-2-oxopentanoic acid + Thiamin diphosphate <=> 2-Methyl-1-hydroxybutyl-ThPP + CO2 (R07603, EC 1.2.4.4). Catalysed by 2-oxoisovalerate dehydrogenase E1 component subunit alpha: pdhA; 2-oxoisovalerate dehydrogenase E1 component subunit beta: PS467_21540, PS467_21605.
Enzyme N6-(lipoyl)lysine + 2-Methyl-1-hydroxybutyl-ThPP => [Dihydrolipoyllysine-residue (2-methylpropanoyl)transferase] S-(2-methylbutanoyl)dihydrolipoyllysine + Thiamin diphosphate. 2-Methyl-1-hydroxybutyl-ThPP + Enzyme N6-(lipoyl)lysine <=> [Dihydrolipoyllysine-residue (2-methylpropanoyl)transferase] S-(2-methylbutanoyl)dihydrolipoyllysine + Thiamin diphosphate (R07604, EC 1.2.4.4). Catalysed by 2-oxoisovalerate dehydrogenase E1 component subunit alpha: pdhA; 2-oxoisovalerate dehydrogenase E1 component subunit beta: PS467_21540, PS467_21605.
[Dihydrolipoyllysine-residue (2-methylpropanoyl)transferase] S-(2-methylbutanoyl)dihydrolipoyllysine => (S)-2-Methylbutanoyl-CoA + Enzyme N6-(dihydrolipoyl)lysine. (S)-2-Methylbutanoyl-CoA + Enzyme N6-(dihydrolipoyl)lysine <=> CoA + [Dihydrolipoyllysine-residue (2-methylpropanoyl)transferase] S-(2-methylbutanoyl)dihydrolipoyllysine (R03174, EC 2.3.1.168). Catalysed by 2-oxoisovalerate dehydrogenase E2 component (dihydrolipoyl transacylase): PS467_21545, PS467_21610.
(S)-2-Methylbutanoyl-CoA => 2-Methylbut-2-enoyl-CoA. (S)-2-Methylbutanoyl-CoA + Acceptor <=> 2-Methylbut-2-enoyl-CoA + Reduced acceptor (R03172, EC 1.3.8.5, 1.3.8.7). Catalysed by acyl-CoA dehydrogenase: PS467_00705, PS467_10200; short-chain 2-methylacyl-CoA dehydrogenase: PS467_15915.
2-Methylbut-2-enoyl-CoA => (2S,3S)-3-Hydroxy-2-methylbutanoyl-CoA. (2S,3S)-3-Hydroxy-2-methylbutanoyl-CoA <=> 2-Methylbut-2-enoyl-CoA + H2O (R04204, EC 4.2.1.17). Catalysed by enoyl-CoA hydratase: PS467_28605; 3-hydroxyacyl-CoA dehydrogenase / enoyl-CoA hydratase / 3-hydroxybutyryl-CoA epimerase: PS467_32860.
(2S,3S)-3-Hydroxy-2-methylbutanoyl-CoA <=> 2-Methylacetoacetyl-CoA. (2S,3S)-3-Hydroxy-2-methylbutanoyl-CoA + NAD+ <=> 2-Methylacetoacetyl-CoA + NADH + H+ (R04203, EC 1.1.1.35). Catalysed by 3-hydroxyacyl-CoA dehydrogenase / enoyl-CoA hydratase / 3-hydroxybutyryl-CoA epimerase: PS467_32860.
2-Methylacetoacetyl-CoA => Propanoyl-CoA + Acetyl-CoA. Propanoyl-CoA + Acetyl-CoA <=> CoA + 2-Methylacetoacetyl-CoA (R00927, EC 2.3.1.16). Catalysed by acetyl-CoA acyltransferase: PS467_08140, PS467_08620, PS467_13320, PS467_30780.
Acetyl-CoA <=> Acetoacetyl-CoA. 2 Acetyl-CoA <=> CoA + Acetoacetyl-CoA (R00238, EC 2.3.1.16, 2.3.1.9). Catalysed by acetyl-CoA C-acetyltransferase: PS467_06810, PS467_17635, PS467_28190, PS467_32855, PS467_36020; acetyl-CoA acyltransferase: PS467_08140, PS467_08620, PS467_13320, PS467_30780.
[Dihydrolipoyllysine-residue (2-methylpropanoyl)transferase] S-(2-methylpropanoyl)dihydrolipoyllysine => 2-Methylpropanoyl-CoA + Enzyme N6-(dihydrolipoyl)lysine. 2-Methylpropanoyl-CoA + Enzyme N6-(dihydrolipoyl)lysine <=> CoA + [Dihydrolipoyllysine-residue (2-methylpropanoyl)transferase] S-(2-methylpropanoyl)dihydrolipoyllysine (R02662, EC 2.3.1.168). Catalysed by 2-oxoisovalerate dehydrogenase E2 component (dihydrolipoyl transacylase): PS467_21545, PS467_21610.
2-Methylpropanoyl-CoA => 2-Methylprop-2-enoyl-CoA. 2-Methylpropanoyl-CoA + Acceptor <=> 2-Methylprop-2-enoyl-CoA + Reduced acceptor (R02661, EC 1.3.8.5, 1.3.8.7). Catalysed by acyl-CoA dehydrogenase: PS467_00705, PS467_10200; short-chain 2-methylacyl-CoA dehydrogenase: PS467_15915.
2-Methylprop-2-enoyl-CoA => (S)-3-Hydroxyisobutyryl-CoA. 2-Methylprop-2-enoyl-CoA + H2O <=> (S)-3-Hydroxyisobutyryl-CoA (R04224, EC 4.2.1.17). Catalysed by enoyl-CoA hydratase: PS467_28605; 3-hydroxyacyl-CoA dehydrogenase / enoyl-CoA hydratase / 3-hydroxybutyryl-CoA epimerase: PS467_32860.
(S)-3-Hydroxyisobutyrate <=> (S)-Methylmalonate semialdehyde. (S)-3-Hydroxyisobutyrate + NAD+ <=> (S)-Methylmalonate semialdehyde + NADH + H+ (R05066, EC 1.1.1.31). Catalysed by 3-hydroxyisobutyrate dehydrogenase: PS467_13815, PS467_38520.
(S)-Methylmalonate semialdehyde => Methylmalonate. (S)-Methylmalonate semialdehyde + NAD+ + H2O <=> Methylmalonate + NADH + H+ (R03869, EC 1.2.1.3). Catalysed by aldehyde dehydrogenase (NAD+): PS467_00250, PS467_13265, PS467_17930, PS467_19835, PS467_36000, PS467_38525, PS467_39895.
3-Methylcrotonyl-CoA <=> 3-Hydroxyisovaleryl-CoA. 3-Hydroxyisovaleryl-CoA <=> 3-Methylcrotonyl-CoA + H2O (R04137, EC 4.2.1.17). Catalysed by enoyl-CoA hydratase: PS467_28605; 3-hydroxyacyl-CoA dehydrogenase / enoyl-CoA hydratase / 3-hydroxybutyryl-CoA epimerase: PS467_32860.
Acetoacetate <=> Acetoacetyl-CoA. Succinyl-CoA + Acetoacetate <=> Succinate + Acetoacetyl-CoA (R00410, EC 2.8.3.5). Catalysed by 3-oxoacid CoA-transferase subunit A: PS467_08055; 3-oxoacid CoA-transferase subunit B: PS467_08060.
Acetoacetate => Acetoacetyl-CoA. ATP + Acetoacetate + CoA <=> AMP + Diphosphate + Acetoacetyl-CoA (R01357, EC 6.2.1.16). Catalysed by acetoacetyl-CoA synthetase: PS467_01095, PS467_06590.
L-Valine <=> 3-Methyl-2-oxobutanoic acid. L-Valine + 2-Oxoglutarate <=> 3-Methyl-2-oxobutanoic acid + L-Glutamate (R01214, EC 2.6.1.42). Catalysed by branched-chain amino acid aminotransferase: PS467_24860, PS467_29015, PS467_33585.
L-Valine <=> 3-Methyl-2-oxobutanoic acid. L-Valine + H2O + NAD+ <=> 3-Methyl-2-oxobutanoic acid + Ammonia + NADH + H+ (R01434, EC 1.4.1.23, 1.4.1.9). Catalysed by leucine dehydrogenase: PS467_25070; valine dehydrogenase (NAD+): PS467_22380.
2-Methyl-3-oxopropanoate => Propanoyl-CoA. 2-Methyl-3-oxopropanoate + CoA + NAD+ <=> Propanoyl-CoA + CO2 + NADH + H+ (R00922, EC 1.2.1.27). Catalysed by malonate-semialdehyde dehydrogenase (acetylating) / methylmalonate-semialdehyde dehydrogenase: PS467_15560.
L-Isoleucine <=> (S)-3-Methyl-2-oxopentanoic acid. L-Isoleucine + 2-Oxoglutarate <=> (S)-3-Methyl-2-oxopentanoic acid + L-Glutamate (R02199, EC 2.6.1.42). Catalysed by branched-chain amino acid aminotransferase: PS467_24860, PS467_29015, PS467_33585.
L-3-Aminoisobutanoate <=> (S)-Methylmalonate semialdehyde. L-3-Aminoisobutanoate + 2-Oxoglutarate <=> (S)-Methylmalonate semialdehyde + L-Glutamate (R04188, EC 2.6.1.22). Catalysed by 4-aminobutyrate aminotransferase / (S)-3-amino-2-methylpropionate transaminase / 5-aminovalerate transaminase: gabT (PS467_29570).

## Modules complete in this genome
Propanoyl-CoA metabolism, propanoyl-CoA => succinyl-CoA (M00741)
